Organism: Winogradskyella ouciana. Proteins placed by automatic annotation (unreviewed entries).

Sub-pathway: L-cysteine from L-serine
Step 2 of 2: cysteine synthase (EC 2.5.1.47). Genes: cysM (F1003_11410, A0A7K1GE09)
  O-acetyl-L-serine + hydrogen sulfide = L-cysteine + acetate [RHEA:14829]

Pathway: L-cysteine biosynthesis (amino-acid biosynthesis) in Winogradskyella ouciana.
